Organism: Methanosalsum zhilinae DSM 4017. Proteins placed by automatic annotation (unreviewed entries).

Sub-pathway: AMP from IMP
Step 1 of 2: adenylosuccinate synthase (EC 6.3.4.4). Genes: purA (Mzhil_0530, F7XQ39)
  IMP + L-aspartate + GTP = N(6)-(1,2-dicarboxyethyl)-AMP + GDP + phosphate + 2 H(+) [RHEA:15753]
Step 2 of 2: adenylosuccinate lyase (EC 4.3.2.2). Genes: Mzhil_0631 (F7XQJ6)
  (2S)-2-[5-amino-1-(5-phospho-beta-D-ribosyl)imidazole-4-carboxamido]succinate = 5-amino-1-(5-phospho-beta-D-ribosyl)imidazole-4-carboxamide + fumarate [RHEA:23920]
  N(6)-(1,2-dicarboxyethyl)-AMP = fumarate + AMP [RHEA:16853]

Pathway: AMP biosynthesis via de novo pathway (purine metabolism) in Methanosalsum zhilinae DSM 4017.
